L-arginine degradation via ADI pathway in Amycolatopsis marina

Class: Amino-acid degradation. Proteins placed by automatic annotation (unreviewed entries).

Sub-pathway: carbamoyl phosphate from L-arginine
Step 1 of 2: arginine deiminase (EC 3.5.3.6). Genes: arcA (SAMN05216266_101739, A0A1I0W6J2)
  L-arginine + H2O = L-citrulline + NH4(+) [RHEA:19597]
